Propanoate metabolism in Drosophila pseudoobscura pseudoobscura
Subsystem of Path2Models BMID000000141354, a genome-scale metabolic model of Drosophila pseudoobscura pseudoobscura. It holds 15 reactions and 16 genes.
The model assigns no subsystems; reactions are grouped by the KEGG pathway of their KEGG reaction, so a group may be only a fragment of its pathway. Arrows are two-way because the pipeline did not curate directions.

1. Acetyl-CoA:acetyl-CoA C-acetyltransferase, EC 2.3.1.16, 2.3.1.9
   CoA + acetoacetyl-CoA(4-) <-> 2 acetyl-CoA(4-)  (intracellular)
   Genes: Dpse_GA10651 or Dpse_GA21576
   KEGG R00238

2. 3-Oxopropanoate:NAD+ oxidoreductase (decarboxylating, CoA-acetylating), EC 1.2.1.-, 1.2.1.18, 1.2.1.27
   CoA + 3-oxopropanoate + NAD(+) <-> NADH(2-) + CO(2) + acetyl-CoA(4-)  (intracellular)
   Genes: Dpse_GA14712
   KEGG R00705

3. 3-Oxopropanoate:NADP+ oxidoreductase (decarboxylating, CoA-acetylating), EC 1.2.1.-, 1.2.1.18
   CO(2) + acetyl-CoA(4-) + NADPH <-> CoA + 3-oxopropanoate + NADP(+)  (intracellular)
   Genes: Dpse_GA14712
   KEGG R00706

4. 3-oxopropanoate:NADP+ oxidoreductase (CoA-malonylating), EC 1.2.1.-, 1.2.1.18, 1.2.1.75
   H(+) + malonyl-CoA(5-) + NADPH <-> CoA + 3-oxopropanoate + NADP(+)  (intracellular)
   Genes: Dpse_GA14712
   KEGG R00740

5. Acetyl-CoA:carbon-dioxide ligase (ADP-forming), EC 6.4.1.2
   H(+) + malonyl-CoA(5-) + ADP + phosphate <-> acetyl-CoA(4-) + ATP + bicarbonate  (intracellular)
   Genes: Dpse_GA10832
   KEGG R00742

6. (S)-Methylmalonate semialdehyde:NAD+ oxidoreductase (CoA-propanoylating), EC 1.2.1.27
   CoA + NAD(+) + (S)-methylmalonate semialdehyde <-> NADH(2-) + CO(2) + propionyl-CoA(4-)  (intracellular)
   Genes: Dpse_GA14712
   KEGG R00935

7. 3-Oxopropanoate:NAD+ oxidoreductase (decarboxylating, CoA-acetylating), EC 1.2.1.18
   H(+) + NADH(2-) + (R)-methylmalonyl-CoA(5-) <-> CoA + NAD(+) + (S)-methylmalonate semialdehyde  (intracellular)
   Genes: Dpse_GA14712
   KEGG R03381

8. 2-Hydroxybutyrate:NAD+ oxidoreductase, EC 1.1.1.27
   H(+) + NADH(2-) + 2-oxobutanoate <-> 2-hydroxybutyrate + NAD(+)  (intracellular)
   Genes: Dpse_GA10121 or Dpse_GA24202
   KEGG R01000

9. Propionyladenylate:CoA propionyltransferase, EC 6.2.1.1, 6.2.1.17
   H(+) + AMP + propionyl-CoA(4-) <-> CoA + propanoyl-AMP(1-)  (intracellular)
   Genes: Dpse_GA19588 or Dpse_GA21752
   KEGG R00926

10. ATP:propanoate adenylyltransferase, EC 2.8.3.1, 6.2.1.1, 6.2.1.17
   H(+) + ATP + propionate <-> diphosphate(3-) + propanoyl-AMP(1-)  (intracellular)
   Genes: Dpse_GA19588 or Dpse_GA21752
   KEGG R01354

11. Propanoyl-CoA:(acceptor) 2,3-oxidoreductase, EC 1.3.8.7, 1.3.99.3
   Electron-transferring flavoprotein + propionyl-CoA(4-) <-> a reduced electron-transfer flavoprotein + acryloyl-CoA(4-)  (intracellular)
   Genes: Dpse_GA11516
   KEGG R04432

12. 3-Hydroxypropionyl-CoA hydro-lyase, EC 4.2.1.116, 4.2.1.17
   H2O + acryloyl-CoA(4-) <-> 3-hydroxypropanoyl-CoA(4-)  (intracellular)
   Genes: Dpse_GA18151 or Dpse_GA19673
   KEGG R03045

13. R03158, EC 3.1.2.4
   H(+) + CoA + 3-hydroxypropanoate <-> 3-hydroxypropanoyl-CoA(4-) + H2O  (intracellular)
   Genes: Dpse_GA18617
   KEGG R03158

14. Succinate:CoA ligase (ADP-forming), EC 6.2.1.4, 6.2.1.5
   ADP + phosphate + succinyl-CoA(5-) <-> CoA + succinate(2-) + ATP  (intracellular)
   Genes: Dpse_GA10444 or Dpse_GA23007 or Dpse_GA23751 or Dpse_GA26331
   KEGG R00405

15. Succinate:CoA ligase (GDP-forming), EC 6.2.1.4
   H(+) + CoA + succinate(2-) + GTP <-> GDP(2-) + phosphate + succinyl-CoA(5-)  (intracellular)
   Genes: Dpse_GA10444 or Dpse_GA23007 or Dpse_GA23751 or Dpse_GA26331
   KEGG R00432